# Sphingolipid metabolism - Anolis carolinensis (green anole)
KEGG pathway acs00600
Organism: Anolis carolinensis (green anole) (Eukaryotes > Animals > Reptiles > Squamata)
Derived from the reference map by orthology, which does not show that the pathway is active here.
Class: Metabolism > Lipid metabolism

[Sphingosine biosynthesis (module M00099, complete in this genome)]
(1) Palmitoyl-CoA => 3-Dehydrosphinganine. Palmitoyl-CoA + L-Serine <=> 3-Dehydrosphinganine + CoA + CO2 (R01281, EC 2.3.1.50). Catalysed by serine palmitoyltransferase: sptlc3 (100553356), sptlc1 (100553895), sptlc2 (100566142).
(2) 3-Dehydrosphinganine => Sphinganine. Sphinganine + NADP+ <=> 3-Dehydrosphinganine + NADPH + H+ (R02978, EC 1.1.1.102). Catalysed by 3-dehydrosphinganine reductase: kdsr (100557183).
(3) Sphinganine => Dihydroceramide. Acyl-CoA + Sphinganine <=> CoA + Dihydroceramide (R06517, EC 2.3.1.291, 2.3.1.297, 2.3.1.298). Catalysed by sphingoid base N-palmitoyltransferase: cers5 (100552770), cers6 (100563712); very-long-chain ceramide synthase: cers2 (100565999); very-long-chain ceramide synthase / ultra-long-chain ceramide synthase: cers3 (100554835).
(4) Dihydroceramide => N-Acylsphingosine. Dihydroceramide + 2 Ferrocytochrome b5 + Oxygen + 2 H+ <=> N-Acylsphingosine + 2 Ferricytochrome b5 + 2 H2O (R06519, EC 1.14.19.17). Catalysed by sphingolipid 4-desaturase/C4-monooxygenase: degs2 (100551621), degs1 (100551856), 100560415.
(5) N-Acylsphingosine => Sphingosine. N-Acylsphingosine + H2O <=> Fatty acid + Sphingosine (R01494, EC 3.5.1.23). Catalysed by alkaline ceramidase: acer2 (100559712); acid ceramidase: asah1 (100565312); neutral ceramidase: asah2 (100552754).

[Lactosylceramide biosynthesis (module M00066, complete in this genome)]
(1) N-Acylsphingosine => Glucosylceramide. UDP-glucose + N-Acylsphingosine <=> UDP + Glucosylceramide (R01497, EC 2.4.1.80). Catalysed by ceramide glucosyltransferase: ugcg (100556823).
(2) Glucosylceramide => Lactosylceramide. Glucosylceramide + UDP-alpha-D-galactose <=> Lactosylceramide + UDP (R03354, EC 2.4.1.274). Catalysed by beta-1,4-galactosyltransferase 6: b4galt6 (100564858); beta-1,4-galactosyltransferase 5: b4galt5 (100565899).

[Sphingosine degradation (module M00100, complete in this genome)]
(1) Sphingosine => Sphingosine 1-phosphate. Sphingosine + ATP <=> Sphingosine 1-phosphate + ADP (R01926, EC 2.7.1.91). Catalysed by sphingosine kinase: sphk1 (100553167), sphk2 (100553460).
(2) Sphingosine 1-phosphate => Ethanolamine phosphate. Sphingosine 1-phosphate <=> Ethanolamine phosphate + Hexadecenal (R06516, EC 4.1.2.27). Catalysed by sphinganine-1-phosphate aldolase: sgpl1 (100565427).

[Sulfoglycolipids biosynthesis, ceramide/1-alkyl-2-acylglycerol => sulfatide/seminolipid (module M00067, complete in this genome)]
(1) N-Acylsphingosine => Galactosylceramide. UDP-alpha-D-galactose + N-Acylsphingosine <=> UDP + Galactosylceramide (R01500, EC 2.4.1.47). Catalysed by ceramide galactosyltransferase: ugt8 (100551810).
(2) Galactosylceramide => Sulfatide. 3'-Phosphoadenylyl sulfate + Galactosylceramide <=> Adenosine 3',5'-bisphosphate + Sulfatide (R04017, EC 2.8.2.11). Catalysed by galactosylceramide sulfotransferase: gal3st1 (100551827), 100563379, 103277742.
(3) New starting compound: 1-Alkyl-2-acylglycerol => Galactosyl-1-alkyl-2-acylglycerol. 1-Alkyl-2-acylglycerol + UDP-alpha-D-galactose <=> Galactosyl-1-alkyl-2-acylglycerol + UDP (R10804, EC 2.4.1.47). Catalysed by ceramide galactosyltransferase: ugt8.
(4) Galactosyl-1-alkyl-2-acylglycerol => Seminolipid. 3'-Phosphoadenylyl sulfate + Galactosyl-1-alkyl-2-acylglycerol <=> Adenosine 3',5'-bisphosphate + Seminolipid (R10805, EC 2.8.2.11). Catalysed by galactosylceramide sulfotransferase: gal3st1, 100563379, 103277742.

[Further reactions]
Dihydroceramide => Sphinganine. Dihydroceramide + H2O <=> Fatty acid + Sphinganine (R06518, EC 3.5.1.23). Catalysed by dihydroceramidase: acer3 (100555887); acid ceramidase: asah1; neutral ceramidase: asah2.
Sphinganine => Sphinganine 1-phosphate. ATP + Sphinganine <=> ADP + Sphinganine 1-phosphate (R02976, EC 2.7.1.91). Catalysed by sphingosine kinase: sphk1, sphk2.
Sphinganine 1-phosphate => Ethanolamine phosphate. Sphinganine 1-phosphate <=> Ethanolamine phosphate + Hexadecanal (R02464, EC 4.1.2.27). Catalysed by sphinganine-1-phosphate aldolase: sgpl1.
Sphinganine 1-phosphate => Sphinganine. Sphinganine 1-phosphate + H2O <=> Sphinganine + Orthophosphate (R06520, EC 3.1.3.4). Catalysed by phospholipid phosphatase: plpp3 (100552130), plpp2 (100552631), 100557280, plpp1 (100562534); sphingosine-1-phosphate phosphatase 1: sgpp1 (100554530); sphingosine-1-phosphate phosphotase 2: sgpp2 (100566481).
Phytoceramide => Phytosphingosine. Phytoceramide + H2O <=> Fatty acid + Phytosphingosine (R06528, EC 3.5.1.23). Catalysed by acid ceramidase: asah1; neutral ceramidase: asah2.
N-Acylsphingosine => Ceramide 1-phosphate. ATP + N-Acylsphingosine <=> ADP + Ceramide 1-phosphate (R01495, EC 2.7.1.138). Catalysed by ceramide kinase: cerk (100555340), 100566923.
Ceramide 1-phosphate => N-Acylsphingosine. Ceramide 1-phosphate + H2O <=> N-Acylsphingosine + Orthophosphate (R06522, EC 3.1.3.4). Catalysed by phospholipid phosphatase: plpp3, plpp2, 100557280, plpp1; sphingosine-1-phosphate phosphatase 1: sgpp1; sphingosine-1-phosphate phosphotase 2: sgpp2.
Galactosylceramide => N-Acylsphingosine. Galactosylceramide + H2O <=> D-Galactose + N-Acylsphingosine (R03617, EC 3.2.1.46). Catalysed by galactosylceramidase: galc (100564761).
Sphingomyelin => N-Acylsphingosine. Sphingomyelin + H2O <=> N-Acylsphingosine + Choline phosphate (R02541, EC 3.1.4.12). Catalysed by sphingomyelin phosphodiesterase: smpd1 (100560692); sphingomyelin phosphodiesterase 2: smpd2 (100552784); sphingomyelin phosphodiesterase 3: smpd3 (100564529), 103281522; sphingomyelin phosphodiesterase 4: smpd4 (100555572); ectonucleotide pyrophosphatase/phosphodiesterase family member 7: 100561467, enpp7 (100562803).
N-Acylsphingosine <=> Sphingomyelin. N-Acylsphingosine + Phosphatidylcholine <=> Sphingomyelin + 1,2-Diacyl-sn-glycerol (R08969, EC 2.7.8.27). Catalysed by sphingomyelin synthase / ceramide phosphoethanolamine synthase / phosphatidylethanolamine phospholipase C: sgms1 (100553259), sgms2 (100556412).
N-Acylsphingosine => Ceramide phosphoethanolamine. Phosphatidylethanolamine + N-Acylsphingosine <=> Ceramide phosphoethanolamine + 1,2-Diacyl-sn-glycerol (R13541, EC 2.7.8.48). Catalysed by sphingomyelin synthase / ceramide phosphoethanolamine synthase / phosphatidylethanolamine phospholipase C: sgms1, sgms2; ceramide phosphoethanolamine synthase / phosphatidylethanolamine phospholipase C: samd8 (100565245).
Digalactosylceramide => Galactosylceramide. Digalactosylceramide + H2O <=> Galactosylceramide + D-Galactose (R04019, EC 3.2.1.22). Catalysed by alpha-galactosidase: gla (100561589).
Sulfatide => Galactosylceramide. Sulfatide + H2O <=> Galactosylceramide + Sulfate (R04856, EC 3.1.6.8). Catalysed by arylsulfatase A: 100558774, arsa (103282387).
Digalactosylceramide => Digalactosylceramide sulfate. 3'-Phosphoadenylyl sulfate + Digalactosylceramide <=> Adenosine 3',5'-bisphosphate + Digalactosylceramide sulfate (R05105, EC 2.8.2.11). Catalysed by galactosylceramide sulfotransferase: gal3st1, 100563379, 103277742.
Sphingosine => N-Acylsphingosine. Acyl-CoA + Sphingosine <=> CoA + N-Acylsphingosine (R01496, EC 2.3.1.291, 2.3.1.297, 2.3.1.298). Catalysed by sphingoid base N-palmitoyltransferase: cers5, cers6; very-long-chain ceramide synthase: cers2; very-long-chain ceramide synthase / ultra-long-chain ceramide synthase: cers3.
Sphingosine => Psychosine. UDP-alpha-D-galactose + Sphingosine <=> UDP + Psychosine (R01928, EC 2.4.1.47). Catalysed by ceramide galactosyltransferase: ugt8.
Psychosine => Sphingosine. Psychosine + H2O <=> D-Galactose + Sphingosine (R13179, EC 3.2.1.46). Catalysed by galactosylceramidase: galc.
Glucosylceramide => N-Acylsphingosine. Glucosylceramide + H2O <=> D-Glucose + N-Acylsphingosine (R01498, EC 3.2.1.45). Catalysed by glucosylceramidase: gba (100559171), 100559819; non-lysosomal glucosylceramidase: gba2 (100557650).
Lactosylceramide => Glucosylceramide. Lactosylceramide + H2O <=> Glucosylceramide + D-Galactose (R03355, EC 3.2.1.23). Catalysed by beta-galactosidase: glb1 (100557584).
Lactosylceramide => Lactosylceramide sulfate. 3'-Phosphoadenylyl sulfate + Lactosylceramide <=> Adenosine 3',5'-bisphosphate + Lactosylceramide sulfate (R12960, EC 2.8.2.11). Catalysed by galactosylceramide sulfotransferase: gal3st1, 100563379, 103277742.
Lactosylceramide sulfate => Lactosylceramide. Lactosylceramide sulfate + H2O <=> Lactosylceramide + Sulfate (R12961, EC 3.1.6.8). Catalysed by arylsulfatase A: 100558774, arsa.
Lactosylceramide sulfate => Gangliotriaosylceramide-II3 sulfate. UDP-N-acetyl-D-galactosamine + Lactosylceramide sulfate <=> UDP + Gangliotriaosylceramide-II3 sulfate (R12962, EC 2.4.1.92). Catalysed by (N-Acetylneuraminyl)-galactosylglucosylceramide N-acetylgalactosaminyltransferase: b4galnt1 (100553349).
Gangliotriaosylceramide-II3 sulfate => Lactosylceramide sulfate. Gangliotriaosylceramide-II3 sulfate + H2O <=> Lactosylceramide sulfate + N-Acetyl-D-galactosamine (R12963, EC 3.2.1.52). Catalysed by hexosaminidase: hexb (100567843), hexa (100568210).
Sphingosine 1-phosphate => Sphingosine. Sphingosine 1-phosphate + H2O <=> Sphingosine + Orthophosphate (R06521, EC 3.1.3.4). Catalysed by phospholipid phosphatase: plpp3, plpp2, 100557280, plpp1; sphingosine-1-phosphate phosphatase 1: sgpp1; sphingosine-1-phosphate phosphotase 2: sgpp2.
GM4 => Galactosylceramide. Galactosylceramide + N-Acetylneuraminate <=> GM4 + H2O (R04018, EC 3.2.1.18). Catalysed by sialidase-1: neu1 (100553632); sialidase-2/3/4: 100557588, 100557978, neu4 (100560635).
Globoside => alpha-D-Galactosyl-(1->4)-beta-D-galactosyl-(1->4)-beta-D-glucosyl-(1<->1)-ceramide. alpha-D-Galactosyl-(1->4)-beta-D-galactosyl-(1->4)-beta-D-glucosyl-(1<->1)-ceramide + N-Acetyl-D-galactosamine <=> Globoside + H2O (R04184, EC 3.2.1.52). Catalysed by hexosaminidase: hexb, hexa.
alpha-D-Galactosyl-(1->4)-beta-D-galactosyl-(1->4)-beta-D-glucosyl-(1<->1)-ceramide => Lactosylceramide. alpha-D-Galactosyl-(1->4)-beta-D-galactosyl-(1->4)-beta-D-glucosyl-(1<->1)-ceramide + H2O <=> D-Galactose + Lactosylceramide (R03618, EC 3.2.1.22). Catalysed by alpha-galactosidase: gla.
D-Galactosyl-N-acetyl-D-galactosaminyl-(N-acetylneuraminyl)-D-galactosyl-D-glucosylceramide => N-Acetyl-D-galactosaminyl-(N-acetylneuraminyl)-D-galactosyl-D-glucosylceramide. D-Galactosyl-N-acetyl-D-galactosaminyl-(N-acetylneuraminyl)-D-galactosyl-D-glucosylceramide + H2O <=> N-Acetyl-D-galactosaminyl-(N-acetylneuraminyl)-D-galactosyl-D-glucosylceramide + D-Galactose (R04633, EC 3.2.1.23). Catalysed by beta-galactosidase: glb1.
N-Acetyl-D-galactosaminyl-(N-acetylneuraminyl)-D-galactosyl-D-glucosylceramide => GM3. N-Acetyl-D-galactosaminyl-(N-acetylneuraminyl)-D-galactosyl-D-glucosylceramide + H2O <=> GM3 + N-Acetyl-D-galactosamine (R04586, EC 3.2.1.52). Catalysed by hexosaminidase: hexb, hexa.
GM3 => Lactosylceramide. Lactosylceramide + N-Acetylneuraminate <=> GM3 + H2O (R03491, EC 3.2.1.18). Catalysed by sialidase-1: neu1; sialidase-2/3/4: 100557588, 100557978, neu4.
GA1 => GA2. GA1 + H2O <=> GA2 + D-Galactose (R05112, EC 3.2.1.23). Catalysed by beta-galactosidase: glb1.
GA2 => Lactosylceramide. GA2 + H2O <=> Lactosylceramide + N-Acetyl-D-galactosamine (R03492, EC 3.2.1.52). Catalysed by hexosaminidase: hexb, hexa.
D-Glucosylsphingosine => Sphingosine. D-Glucosylsphingosine + H2O <=> D-Glucose + Sphingosine (R13178, EC 3.2.1.45). Catalysed by glucosylceramidase: gba, 100559819; non-lysosomal glucosylceramidase: gba2.

[Other genes on the map]
100567709: prosaposin [K12382]
100567906: prosaposin [K12382]
gm2a (100553630): GM2 ganglioside activator [K12383]

[Modules complete in this genome]
Lactosylceramide biosynthesis (M00066)
Sphingosine biosynthesis (M00099)
Sphingosine degradation (M00100)
Sulfoglycolipids biosynthesis, ceramide/1-alkyl-2-acylglycerol => sulfatide/seminolipid (M00067)
Ceramide biosynthesis (M00094)
